Organism: Agromyces ramosus. Proteins placed by automatic annotation (unreviewed entries).

Member: glycine hydroxymethyltransferase (EC 2.1.2.1). Genes: glyA (EV187_2517, A0A4Q7MBC7)
  (6R)-5,10-methylene-5,6,7,8-tetrahydrofolate + glycine + H2O = (6S)-5,6,7,8-tetrahydrofolate + L-serine [RHEA:15481]
Member: methylenetetrahydrofolate reductase (NADH) (EC 1.5.1.54); methylenetetrahydrofolate reductase [NAD(P)H] (EC 1.5.1.20). Genes: EV187_0042 (A0A4Q7MHG1)
  (6S)-5-methyl-5,6,7,8-tetrahydrofolate + NAD(+) = (6R)-5,10-methylene-5,6,7,8-tetrahydrofolate + NADH + H(+) [RHEA:19821]
Member: methenyltetrahydrofolate cyclohydrolase (EC 3.5.4.9); methylenetetrahydrofolate dehydrogenase (NADP(+)) (EC 1.5.1.5). Genes: folD (EV187_2516, A0A4Q7MA32)
  (6R)-5,10-methenyltetrahydrofolate + H2O = (6R)-10-formyltetrahydrofolate + H(+) [RHEA:23700]
  (6R)-5,10-methylene-5,6,7,8-tetrahydrofolate + NADP(+) = (6R)-5,10-methenyltetrahydrofolate + NADPH [RHEA:22812]

Pathway: tetrahydrofolate interconversion (one-carbon metabolism) in Agromyces ramosus.
